UMP biosynthesis via salvage pathway in Alkalilimnicola ehrlichii

Class: Pyrimidine metabolism. Proteins placed by automatic annotation (unreviewed entries).

Sub-pathway: UMP from uracil
Step 1 of 1: uracil phosphoribosyltransferase (EC 2.4.2.9). Genes: upp (CAL65_09840, A0A3E0WY36)
  UMP + diphosphate = 5-phospho-alpha-D-ribose 1-diphosphate + uracil [RHEA:13017]
